EMBL GEMs Lactobacillus manihotivorans DSM 13343 JCM 12514: Nucleotide Salvage Pathway
Organism: Lactobacillus manihotivorans DSM 13343 JCM 12514
77 reactions and 41 genes.
The model file names no subsystems; reactions are grouped by the subsystem or pathway that their identifiers have in BiGG, VMH, KEGG or MetaCyc, so a group may be only a fragment of its pathway.

reaction | equation | compartment | EC | gene rule | PMID
2',3'-cyclic-nucleotide phosphodiesterase (UMP) (periplasm) | 2',3'-Cyclic UMP + H2O => 3'-UMP + H+ | periplasm | 3.1.4.16 | WP_056964024.1 | -
3'-nucleotidase (UMP) (periplasm) | 3'-UMP + H2O => Phosphate + Uridine | periplasm | 3.1.3.6 | WP_056964024.1 | -
2',3'-cyclic-nucleotide phosphodiesterase (CMP) (periplasm) | 2',3'-Cyclic CMP + H2O => 3'-cmp + H+ | periplasm | 3.1.4.16 | WP_056964024.1 | -
3'-nucleotidase (CMP) (periplasm) | 3'-cmp + H2O => Cytidine + Phosphate | periplasm | 3.1.3.6 | WP_056964024.1 | -
2',3'-cyclic-nucleotide phosphodiesterase (AMP) (periplasm) | 2',3'-Cyclic AMP + H2O => 3'-AMP + H+ | periplasm | 3.1.4.16 | WP_056964024.1 | -
3'-nucleotidase (AMP) (periplasm) | 3'-AMP + H2O => Adenosine + Phosphate | periplasm | 3.1.3.6 | WP_056964024.1 | -
2',3'-cyclic-nucleotide phosphodiesterase (GMP) (periplasm) | 2',3'-Cyclic GMP + H2O => 3'-GMP + H+ | periplasm | 3.1.4.16 | WP_056964024.1 | -
3'-nucleotidase (GMP) (periplasm) | 3'-GMP + H2O => Guanosine + Phosphate | periplasm | 3.1.3.6 | WP_056964024.1 | -
Adenylate kinase | AMP + ATP <=> 2 ADP | cytosol | 2.7.4.3 | WP_054717700.1 | -
Adentylate kinase (GTP) | AMP + GTP <=> ADP + GDP | cytosol | 2.7.4.4 | WP_054717700.1 | -
Adentylate kinase (ITP) | AMP + ITP <=> ADP + IDP | cytosol | - | WP_054717700.1 | -
ADPribose diphosphatase | ADPribose + H2O => AMP + 2 H+ + Alpha-D-Ribose 5-phosphate | cytosol | 3.6.1.13 | WP_054715441.1 or WP_054717200.1 or WP_054717224.1 or WP_054718237.1 or WP_056963783.1 | -
Cytidylate kinase (CMP) | ATP + CMP <=> ADP + CDP | cytosol | 2.7.4.25 | WP_056964000.1 | -
Nucleoside-diphosphate kinase (ATP:CDP) | ATP + CDP <=> ADP + CTP | cytosol | 2.7.4.6 | WP_054717754.1 | -
Nucleoside-triphosphatase (CTP) | CTP + H2O => CDP + H+ + Phosphate | cytosol | 3.6.1.5 | WP_054713757.1 | -
Ribonucleoside-diphosphate reductase (CDP) | CDP + Reduced thioredoxin => DCDP + H2O + Oxidized thioredoxin | cytosol | 1.17.4.1 | WP_056964714.1 and WP_056964716.1 | -
Cytidylate kinase (dCMP) | ATP + DCMP <=> ADP + DCDP | cytosol | 2.7.4.25 | WP_056964000.1 | -
Nucleoside-diphosphate kinase (ATP:dCDP) | ATP + DCDP <=> ADP + DCTP | cytosol | 2.7.4.6 | WP_054717754.1 | -
Ribonucleoside triphosphate reductase  CTP | CTP + Reduced thioredoxin => DCTP + H2O + Oxidized thioredoxin | cytosol | 1.17.4.2 | WP_056962487.1 or WP_082611663.1 | -
Deoxyadenylate kinase | ATP + DAMP <=> ADP + DADP | cytosol | 2.7.4.3 | WP_054717700.1 or WP_056963996.1 | -
Nucleoside-diphosphate kinase (ATP:dADP) | ATP + DADP <=> ADP + DATP | cytosol | 2.7.4.6 | WP_054717754.1 | -
Deoxyguanylate kinase (dGMP:ATP) | ATP + DGMP <=> ADP + DGDP | cytosol | 2.7.4.8 | WP_054713762.1 or WP_054716895.1 or WP_056963148.1 | -
Nucleoside-diphosphate kinase (ATP:dGDP) | ATP + DGDP <=> ADP + DGTP | cytosol | 2.7.4.6 | WP_054717754.1 | -
Nucleoside-diphosphate kinase (ATP:GDP) | ATP + GDP <=> ADP + GTP | cytosol | 2.7.4.6 | WP_054717754.1 | -
Nucleoside-diphosphate kinase (ATP:UDP) | ATP + UDP <=> ADP + UTP | cytosol | 2.7.4.6 | WP_054717754.1 | -
Ribonucleoside triphosphate reductase  UTP | Reduced thioredoxin + UTP => DUTP + H2O + Oxidized thioredoxin | cytosol | 1.17.4.2 | WP_056962487.1 or WP_082611663.1 | -
DUTP diphosphatase | DUTP + H2O => DUMP + H+ + Diphosphate | cytosol | 3.6.1.23 | WP_056963826.1 | -
5'-nucleotidase (dUMP) | DUMP + H2O => Deoxyuridine + Phosphate | cytosol | 3.1.3.89 | WP_056962788.1 or WP_056964024.1 | -
Deoxyuridine kinase (ATP:Deoxyuridine) | ATP + Deoxyuridine => ADP + DUMP + H+ | cytosol | 2.7.1.21 | WP_056962276.1 | -
Thymidylate synthase | DUMP + 5,10-Methylenetetrahydrofolate => 7,8-Dihydrofolate + DTMP | cytosol | 2.1.1.45 | WP_056963993.1 | -
DTMP kinase | ATP + DTMP <=> ADP + DTDP | cytosol | 2.7.4.9 | WP_056964911.1 | -
Nucleoside-diphosphate kinase (ATP:dTDP) | ATP + DTDP <=> ADP + DTTP | cytosol | 2.7.4.6 | WP_054717754.1 | -
5'-nucleotidase (dTMP) | DTMP + H2O => Phosphate + Thymidine | cytosol | 3.1.3.89 | WP_056962788.1 or WP_056964024.1 | -
Thymidine kinase (ATP:thymidine) | ATP + Thymidine => ADP + DTMP + H+ | cytosol | 2.7.1.21 | WP_056962276.1 | -
Thymidine phosphorylase | Phosphate + Thymidine <=> 2-Deoxy-D-ribose 1-phosphate + Thymine | cytosol | 2.4.2.4 | WP_054717799.1 | -
Deoxyuridine phosphorylase | Deoxyuridine + Phosphate <=> 2-Deoxy-D-ribose 1-phosphate + Uracil | cytosol | 2.4.2.4 | WP_054717799.1 | -
Purine-nucleoside phosphorylase (Deoxyadenosine) | Deoxyadenosine + Phosphate <=> 2-Deoxy-D-ribose 1-phosphate + Adenine | cytosol | 2.4.2.1 | WP_056962371.1 | -
Purine-nucleoside phosphorylase (Deoxyguanosine) | Deoxyguanosine + Phosphate <=> 2-Deoxy-D-ribose 1-phosphate + Guanine | cytosol | 2.4.2.4 | WP_056962371.1 | -
Purine-nucleoside phosphorylase (Deoxyinosine) | Deoxyinosine + Phosphate <=> 2-Deoxy-D-ribose 1-phosphate + Hypoxanthine | cytosol | 2.4.2.4 | WP_056962371.1 | -
Hypoxanthine phosphoribosyltransferase (Hypoxanthine) | Hypoxanthine + 5-Phospho-alpha-D-ribose 1-diphosphate => IMP + Diphosphate | cytosol | 2.4.2.8 | WP_054716229.1 | -
Purine-nucleoside phosphorylase (Inosine) | Inosine + Phosphate <=> Hypoxanthine + Alpha-D-Ribose 1-phosphate | cytosol | 2.4.2.15 | WP_056962371.1 | -
Purine-nucleoside phosphorylase (Adenosine) | Adenosine + Phosphate <=> Adenine + Alpha-D-Ribose 1-phosphate | cytosol | 2.4.2.1 | WP_056962371.1 | -
Adenine phosphoribosyltransferase | Adenine + 5-Phospho-alpha-D-ribose 1-diphosphate => AMP + Diphosphate | cytosol | 2.4.2.8 | WP_054714206.1 or WP_054716395.1 or WP_056962383.1 | -
Purine-nucleoside phosphorylase (Guanosine) | Guanosine + Phosphate <=> Guanine + Alpha-D-Ribose 1-phosphate | cytosol | 2.4.2.15 | WP_056962371.1 | -
Guanine phosphoribosyltransferase | Guanine + 5-Phospho-alpha-D-ribose 1-diphosphate => GMP + Diphosphate | cytosol | 2.4.2.8 | WP_054714206.1 or WP_054716229.1 or WP_056962383.1 | -
Guanylate kinase (GMP:ATP) | ATP + GMP <=> ADP + GDP | cytosol | 2.7.4.8 | WP_054713762.1 or WP_054716895.1 or WP_056963148.1 | -
5'-nucleotidase (GMP) | GMP + H2O => Guanosine + Phosphate | cytosol | 3.1.3.5 | WP_056964024.1 | -
Purine-nucleoside phosphorylase (Xanthosine) | Phosphate + Xanthosine <=> Alpha-D-Ribose 1-phosphate + Xanthine | cytosol | 2.4.2.1 | WP_056962371.1 | -
Pyrimidine-nucleoside phosphorylase (uracil) | Phosphate + Uridine <=> Alpha-D-Ribose 1-phosphate + Uracil | cytosol | 2.4.2.3 | WP_054717799.1 | -
Uracil phosphoribosyltransferase | 5-Phospho-alpha-D-ribose 1-diphosphate + Uracil => Diphosphate + UMP | cytosol | 2.4.2.9 | WP_054716312.1 or WP_054718041.1 | -
5'-nucleotidase (UMP) | H2O + UMP => Phosphate + Uridine | cytosol | 3.1.3.5 | WP_056962788.1 or WP_056964024.1 | -
Uridine kinase  ATPUridine | ATP + Uridine => ADP + H+ + UMP | cytosol | 2.7.1.48 | WP_054713804.1 | -
UMP kinase | ATP + UMP <=> ADP + UDP | cytosol | 2.7.4.4 | WP_056963281.1 or WP_056964000.1 | -
Uridine kinase (GTP:Uridine) | GTP + Uridine => GDP + H+ + UMP | cytosol | 2.7.1.48 | WP_054713804.1 | -
Xanthine phosphoribosyltransferase | 5-Phospho-alpha-D-ribose 1-diphosphate + Xanthine => Diphosphate + Xanthosine 5'-phosphate | cytosol | 2.4.2.8 | WP_056964122.1 | -
5'-nucleotidase (XMP) | H2O + Xanthosine 5'-phosphate => Phosphate + Xanthosine | cytosol | 3.1.3.5 | WP_056964024.1 | -
Uridylate kinase (dUMP) | ATP + DUMP <=> ADP + DUDP | cytosol | 2.7.4.9 | WP_056963281.1 or WP_056964000.1 or WP_056964911.1 | -
Nucleoside-diphosphate kinase (ATP:dUDP) | ATP + DUDP <=> ADP + DUTP | cytosol | 2.7.4.6 | WP_054717754.1 | -
Nicotinate-nucleotide adenylyltransferase | ATP + H+ + Nicotinate D-ribonucleotide <=> Deamino-NAD+ + Diphosphate | cytosol | 2.7.7.18 | WP_056964700.1 | -
5'-nucleotidase (dCMP) | DCMP + H2O => Deoxycytidine + Phosphate | cytosol | 3.1.3.89 | WP_056964024.1 | -
Deoxycytidine deaminase | Deoxycytidine + H+ + H2O => Deoxyuridine + Ammonium | cytosol | 3.5.4.5 | WP_054714121.1 | -
5'-nucleotidase (CMP) | CMP + H2O => Cytidine + Phosphate | cytosol | 3.1.3.91 | WP_056964024.1 | -
Cytidine deaminase | Cytidine + H+ + H2O => Ammonium + Uridine | cytosol | 3.5.4.5 | WP_054714121.1 | -
ATP:cytidine 5'-phosphotransferase | ATP + Cytidine => ADP + CMP + H+ | cytosol | 2.7.1.48 | WP_054713804.1 | -
Cytidine kinase (GTP) | Cytidine + GTP => CMP + GDP + H+ | cytosol | 2.7.1.48 | WP_054713804.1 | -
5'-nucleotidase (dAMP) | DAMP + H2O => Deoxyadenosine + Phosphate | cytosol | 3.1.3.89 | WP_056964024.1 | -
Deoxyadenosine deaminase | Deoxyadenosine + H+ + H2O => Deoxyinosine + Ammonium | cytosol | 3.5.4.4 | WP_056962905.1 | -
5'-nucleotidase (AMP) | AMP + H2O => Adenosine + Phosphate | cytosol | 3.1.3.5 | WP_056964024.1 | -
Adenosine deaminase | Adenosine + H+ + H2O => Inosine + Ammonium | cytosol | 3.5.4.4 | WP_056962905.1 | -
Adenosine kinase | Adenosine + ATP => ADP + AMP + H+ | cytosol | 2.7.1.74 | WP_054717700.1 or WP_056962860.1 | -
5'-nucleotidase (dGMP) | DGMP + H2O => Deoxyguanosine + Phosphate | cytosol | 3.1.3.89 | WP_056964024.1 | -
Nucleoside-triphosphatase (ITP) | H2O + ITP => H+ + IDP + Phosphate | cytosol | 3.6.1.5 | WP_054713757.1 | -
Nucleoside-triphosphatase (GTP) | GTP + H2O => GDP + H+ + Phosphate | cytosol | 3.6.5.6 | WP_054713757.1 | -
3',5'-cyclic-nucleotide phosphodiesterase | CAMP + H2O => AMP + H+ | cytosol | 3.1.4.53 | WP_054717190.1 or WP_056965202.1 or WP_082611970.1 | -
Ribonucleoside-diphosphate reductase (GDP) | GDP + Reduced thioredoxin => DGDP + H2O + Oxidized thioredoxin | cytosol | 1.17.4.1 | WP_056964714.1 and WP_056964716.1 | -
Ribonucleoside triphosphate reductase  ATP | ATP + Reduced thioredoxin => DATP + H2O + Oxidized thioredoxin | cytosol | 1.17.4.2 | WP_056962487.1 or WP_082611663.1 | -
Ribonucleoside triphosphate reductase  GTP | GTP + Reduced thioredoxin => DGTP + H2O + Oxidized thioredoxin | cytosol | 1.17.4.2 | WP_056962487.1 or WP_082611663.1 | -